L-histidine biosynthesis in Mesobacillus selenatarsenatis SF-1

Class: Amino-acid biosynthesis. Proteins placed by automatic annotation (unreviewed entries).

Sub-pathway: L-histidine from 5-phospho-alpha-D-ribose 1-diphosphate
Step 1 of 9: ATP phosphoribosyltransferase (EC 2.4.2.17). Genes: hisG (SAMD00020551_3986, A0A0A8X7D2)
  1-(5-phospho-beta-D-ribosyl)-ATP + diphosphate = 5-phospho-alpha-D-ribose 1-diphosphate + ATP [RHEA:18473]
Step 3 of 9: phosphoribosyl-AMP cyclohydrolase (EC 3.5.4.19); phosphoribosyl-ATP diphosphatase (EC 3.6.1.31). Genes: hisI (SAMD00020551_3992, A0A0A8X989)
  1-(5-phospho-beta-D-ribosyl)-5'-AMP + H2O = 1-(5-phospho-beta-D-ribosyl)-5-[(5-phospho-beta-D-ribosylamino)methylideneamino]imidazole-4-carboxamide [RHEA:20049]
  1-(5-phospho-beta-D-ribosyl)-ATP + H2O = 1-(5-phospho-beta-D-ribosyl)-5'-AMP + diphosphate + H(+) [RHEA:22828]
Step 4 of 9: 1-(5-phosphoribosyl)-5-[(5-phosphoribosylamino)methylideneamino]imidazole-4-carboxamide isomerase (EC 5.3.1.16). Genes: hisA (SAMD00020551_3990, A0A0A8X9Y9)
  1-(5-phospho-beta-D-ribosyl)-5-[(5-phospho-beta-D-ribosylamino)methylideneamino]imidazole-4-carboxamide = 5-[(5-phospho-1-deoxy-D-ribulos-1-ylimino)methylamino]-1-(5-phospho-beta-D-ribosyl)imidazole-4-carboxamide [RHEA:15469]
Step 5 of 9: imidazole glycerol-phosphate synthase (EC 4.3.2.10). Genes: hisF (SAMD00020551_3991, A0A0A8X7D8)
  5-[(5-phospho-1-deoxy-D-ribulos-1-ylimino)methylamino]-1-(5-phospho-beta-D-ribosyl)imidazole-4-carboxamide + L-glutamine = D-erythro-1-(imidazol-4-yl)glycerol 3-phosphate + 5-amino-1-(5-phospho-beta-D-ribosyl)imidazole-4-carboxamide + L-glutamate + H(+) [RHEA:24793]
Step 5 of 9: imidazole glycerol-phosphate synthase (EC 4.3.2.10); glutaminase (EC 3.5.1.2). Genes: hisH (SAMD00020551_3989, A0A0A8XCE9)
  5-[(5-phospho-1-deoxy-D-ribulos-1-ylimino)methylamino]-1-(5-phospho-beta-D-ribosyl)imidazole-4-carboxamide + L-glutamine = D-erythro-1-(imidazol-4-yl)glycerol 3-phosphate + 5-amino-1-(5-phospho-beta-D-ribosyl)imidazole-4-carboxamide + L-glutamate + H(+) [RHEA:24793]
  L-glutamine + H2O = L-glutamate + NH4(+) [RHEA:15889]
Step 6 of 9: imidazoleglycerol-phosphate dehydratase (EC 4.2.1.19). Genes: hisB (SAMD00020551_3988, A0A0A8X796)
  D-erythro-1-(imidazol-4-yl)glycerol 3-phosphate = 3-(imidazol-4-yl)-2-oxopropyl phosphate + H2O [RHEA:11040]
Step 7 of 9: histidinol-phosphate transaminase (EC 2.6.1.9). Genes: hisC (SAMD00020551_1987, A0A0A8X1H6), hisC (SAMD00020551_3060, A0A0A8X4N8)
  L-histidinol phosphate + 2-oxoglutarate = 3-(imidazol-4-yl)-2-oxopropyl phosphate + L-glutamate [RHEA:23744]
Step 8 of 9: histidinol-phosphatase (EC 3.1.3.15). Genes: SAMD00020551_1757 (A0A0A8X3K3), SAMD00020551_2039 (A0A0A8X4H4)
  L-histidinol phosphate + H2O = L-histidinol + phosphate [RHEA:14465]
Step 9 of 9: histidinol dehydrogenase (EC 1.1.1.23). Genes: hisD (SAMD00020551_3987, A0A0A8X982)
  L-histidinol + 2 NAD(+) + H2O = L-histidine + 2 NADH + 3 H(+) [RHEA:20641]

Not placed at a step:
Other members. Genes: hisZ (SAMD00020551_3985, A0A0A8X9Y2)
